Pathway: Inositol phosphate metabolism - Ehrlichia sp. JZT12
KEGG pathway ehj00562
Organism: Ehrlichia sp. JZT12 (Prokaryotes > Bacteria > Alphaproteobacteria > Ehrlichia)
Derived from the reference map by orthology, which does not show that the pathway is active here.
Class: Metabolism > Carbohydrate metabolism

## Reactions
- 1D-myo-Inositol 3-phosphate => myo-Inositol. 1D-myo-Inositol 3-phosphate + H2O <=> myo-Inositol + Orthophosphate (R01187, EC 3.1.3.25). Catalysed by myo-inositol-1(or 4)-monophosphatase: K6025_02340.
- Inositol 1-phosphate => myo-Inositol. Inositol 1-phosphate + H2O <=> myo-Inositol + Orthophosphate (R01185, EC 3.1.3.25). Catalysed by myo-inositol-1(or 4)-monophosphatase: K6025_02340.
- Glycerone phosphate => D-Glyceraldehyde 3-phosphate. D-Glyceraldehyde 3-phosphate <=> Glycerone phosphate (R01015, EC 5.3.1.1). Catalysed by triosephosphate isomerase (TIM): K6025_03115.
- myo-Inositol 4-phosphate => myo-Inositol. myo-Inositol 4-phosphate + H2O <=> myo-Inositol + Orthophosphate (R01186, EC 3.1.3.25). Catalysed by myo-inositol-1(or 4)-monophosphatase: K6025_02340.
